Terpenoid backbone biosynthesis - Kosakonia styphnolobii
KEGG pathway ksy00900
Organism: Kosakonia styphnolobii (Prokaryotes > Bacteria > Enterobacteria > Kosakonia)
The steps and any description are KEGG's general ones. This genome's genes are matched to them by orthology.
Only part of this genome's gene assignments is listed here.
Class: Metabolism > Metabolism of terpenoids and polyketides

Reactions
  1-Deoxy-D-xylulose 5-phosphate => 2-C-Methyl-D-erythritol 4-phosphate. 2-C-Methyl-D-erythritol 4-phosphate + NADP+ <=> 1-Deoxy-D-xylulose 5-phosphate + NADPH + H+ (R05688, EC 1.1.1.267). Catalysed by 1-deoxy-D-xylulose-5-phosphate reductoisomerase: ispC (Q5705_12400).
  2-C-Methyl-D-erythritol 2,4-cyclodiphosphate => 1-Hydroxy-2-methyl-2-butenyl 4-diphosphate. 2-C-Methyl-D-erythritol 2,4-cyclodiphosphate + 2 Reduced ferredoxin <=> 1-Hydroxy-2-methyl-2-butenyl 4-diphosphate + H2O + 2 Oxidized ferredoxin (R08689, EC 1.17.7.1). Catalysed by (E)-4-hydroxy-3-methylbut-2-enyl-diphosphate synthase: ispG (Q5705_15100).
  2-C-Methyl-D-erythritol 2,4-cyclodiphosphate => 1-Hydroxy-2-methyl-2-butenyl 4-diphosphate. 1-Hydroxy-2-methyl-2-butenyl 4-diphosphate + H2O + Oxidized flavodoxin <=> 2-C-Methyl-D-erythritol 2,4-cyclodiphosphate + Reduced flavodoxin (R10859, EC 1.17.7.3). Catalysed by (E)-4-hydroxy-3-methylbut-2-enyl-diphosphate synthase: ispG.
  trans,trans-Farnesyl diphosphate => all-trans-Octaprenyl diphosphate. trans,trans-Farnesyl diphosphate + 5 Isopentenyl diphosphate <=> all-trans-Octaprenyl diphosphate + 5 Diphosphate (R09248, EC 2.5.1.90). Catalysed by octaprenyl-diphosphate synthase: ispB (Q5705_13705).
